EMBL GEMs Acetobacterium woodii DSM 1030, a genome-scale metabolic model of Acetobacterium woodii DSM 1030: subsystems with one or two reactions
The model file names no subsystems; reactions are grouped by the subsystem or pathway that their identifiers have in BiGG, VMH, KEGG or MetaCyc, so a group may be only a fragment of its pathway.

PHAs Metabolism
- (R)-3-Hydroxydodecanoyl-[acyl-carrier protein] + CoA ⇌ Acyl carrier protein + (R)-3-Hydroxydodecanoyl-CoA in the cytosol. 3 Hydroxyacyl ACPCoA Transacylase, no gene assigned.
- 3-Oxododecanoyl-CoA + H+ + NADPH ⇌ NADP+ + (R)-3-Hydroxydodecanoyl-CoA in the cytosol. R  Hydroxyacyl CoANADP oxidoreductase, no gene assigned.

Lipids
- Acetyl-CoA + Decanoyl CoA ⇌ 3-Oxododecanoyl-CoA + CoA in the cytosol. Acetyl CoA C acyltransferase  decanoyl CoA (EC 2.3.1.16), no gene assigned.
- NAD+ + Decanoyl CoA ⇌ Trans-Dec-2-enoyl-CoA + H+ + NADH in the cytosol. Acyl CoA dehydrogenase  decanoyl CoA (EC 1.1.1, 1.3.99.3), encoded by WP_014355957.1.

Carbohydrate Metabolism
- (S)-2-Acetolactate + H+ → CO2 + R Acetoin in the cytosol. Acetolactate decarboxylase (EC 4.1.1.5), encoded by WP_014356395.1.

Propanoate metabolism
- ATP + CoA + Propionate (n-C3:0) → AMP + Propanoyl-CoA + Diphosphate in the cytosol. Acetyl-CoA synthase (propionate) (EC 6.2.1.17), no gene assigned.

Alternate Carbon, Butanediol Metabolism
- CoA + NAD+ + R Acetoin → Acetaldehyde + Acetyl-CoA + H+ + NADH in the cytosol. Acetoin dehydrogenase, encoded by WP_014354582.1 and WP_014354583.1 and WP_014354584.1 and WP_014354585.1.

Nucleotides
- DAMP + DATP ⇌ 2 DADP in the cytosol. Adenylate kinase (d form), encoded by WP_014357192.1.

Thiamine metabolism
- 5-amino-1-(5-phospho-D-ribosyl)imidazole + 2 H+ → 4-Amino-5-hydroxymethyl-2-methylpyrimidine + Glycolaldehyde + Phosphate in the cytosol. 4 amino 5 hydroxymethyl 2 methylpyrimidine synthetase, encoded by WP_014354591.1 or WP_014355850.1.

Tryptophan metabolism
- H2O + NAD+ + Indole 3 acetaldehyde → 2 H+ + NADH + Indole 3 acetate in the cytosol. Aldehyde dehydrogenase (indole-3-acetaldehyde, NAD) (EC 1.2.1.3), encoded by WP_014357695.1.
- 2-Oxoglutarate + L-Tryptophan ⇌ L-Glutamate + Indolepyruvate in the cytosol. Tryptophan transaminase (EC 2.6.1.27), encoded by WP_014354895.1 or WP_014355754.1 or WP_014356008.1 or WP_014356992.1 or WP_014357645.1.

Phenylalanine, tyrosine and tryptophan biosynthesis
- Chorismate + Ammonium → Anthranilate + H+ + H2O + Pyruvate in the cytosol. Anthranilate synthase 2 (EC 4.1.3.27), encoded by WP_014356417.1 and WP_041668705.1.

beta-Alanine metabolism
- Beta-Alanine + Pyruvate ⇌ L-Alanine + Malonate semialdehyde in the cytosol. B alanine pyruvate aminotransferase (EC 2.6.1.18), no gene assigned.

Glycine, serine and threonine metabolism
- Betaine aldehyde + H2O + NAD+ → Glycine betaine + 2 H+ + NADH in the cytosol. Betaine-aldehyde dehydrogenase (EC 1.2.1.8), no gene assigned.
- Glycine + H+ + Lipoylprotein → CO2 + S Aminomethyldihydrolipoylprotein in the cytosol. Glycine-cleavage complex (EC 1.4.4.2), encoded by (WP_014355326.1 and WP_014355327.1 and WP_014357603.1 and WP_041669305.1) or (WP_014355326.1 and WP_014357603.1 and WP_014357605.1 and WP_041669305.1).

Starch and sucrose metabolism
- H2O + Cellobiose → 2 D-Glucose in the cytosol. Beta-glucosidase (EC 3.2.1.74), encoded by WP_014356027.1.
- H2O + Maltose → 2 D-Glucose in the cytosol. Alpha glucosidase (EC 3.2.1.20), encoded by WP_041668812.1.

Aromatic Compound degradation
- CoA + 4 H+ + O-Succinylbenzoyl-CoA ⇌ Succinyl-CoA + Benzoyl-CoA in the cytosol. Benzoylsuccinyl-CoA thiolase, no gene assigned.
- 4 H+ + Succinyl-CoA + Benzoate ⇌ Succinate + Benzoyl-CoA in the cytosol. Succinyl:benzoate CoA transferase, no gene assigned.

Cellulose Metabolism
- 2 H2O + Cellulose (n=6 repeating units) → 3 Cellobiose in the cytosol. Celluase, no gene assigned.

Other Amino Acid Metabolism
- Choline + NAD+ → Betaine aldehyde + H+ + NADH in the cytosol. Choline dehydrogenase (EC 1.1.1.1), encoded by WP_014356898.1 or WP_041670303.1.
- D-Alanine + H2O + O2 → Hydrogen peroxide + Ammonium + Pyruvate in the cytosol. D amino acid oxidase (EC 1.4.3.3), encoded by WP_014357127.1.

Other function
- Choline + FAD → Betaine aldehyde + FADH2 in the cytosol. Choline dehydrogenase  FAD dependent (EC 1.1.99.1), encoded by WP_014355019.1.

Pyrimidine metabolism
- DCMP + H+ + H2O ⇌ DUMP + Ammonium in the cytosol. DCMP deaminase (EC 3.5.4.12), encoded by WP_041668712.1.
- CTP + H+ + H2O → Ammonium + UTP in the cytosol. DCTP deaminase (EC 3.5.4.13), encoded by WP_014355680.1.

Folate biosynthesis
- Dihydroneopterin → Glycolaldehyde + 2 Amino 4 hydroxy 6 hydroxymethyl 7 8 dihydropteridine in the cytosol. Dihydroneopterin aldolase, encoded by WP_014355479.1.
- 4-Aminobenzoate + 2 Amino 4 hydroxy 6 hydroxymethyl 7 8 dihydropteridine → Dihydropteroate + H2O in the cytosol. Dihydropteroate synthase, encoded by WP_014355480.1.

Riboflavin metabolism
- GTP + 3 H2O → Formate + 2 H+ + Diphosphate + 2 5 Diamino 6 hydroxy 4 5 phosphoribosylamino pyrimidine in the cytosol. GTP cyclohydrolase II, encoded by WP_014354475.1.
- H+ + H2O + 2 5 Diamino 6 hydroxy 4 5 phosphoribosylamino pyrimidine → 5-Amino-6-(5'-phosphoribosylamino)uracil + Ammonium in the cytosol. Diaminohydroxyphosphoribosylaminopyrimidine deaminase, no gene assigned.

Polyprenyl Metabolism
- Farnesyl diphosphate + 7 Isopentenyl diphosphate → 7 Diphosphate + All trans Decaprenyl diphosphate in the cytosol. Decaprenyl synthase (EC 2.5.1.91), no gene assigned.
- Isopentenyl diphosphate + All trans Decaprenyl diphosphate → Diphosphate + Undecaprenyl diphosphate in the cytosol. Undecaprenyl-diphosphate synthase, encoded by WP_014356906.1.

Fructose and mannose metabolism
- D-Fructose 1-phosphate ⇌ Dihydroxyacetone phosphate + D-Glyceraldehyde in the cytosol. D Fructose 1 phosphate D glyceraldehyde 3 phosphate lyase (EC 4.1.2.13), encoded by WP_014355637.1 or WP_014356700.1 or WP_041668583.1.
- NAD+ + D-Sorbitol → D-Fructose + H+ + NADH in the cytosol. D sorbitol dehydrogenase  D fructose producing (EC 1.1.1.15), encoded by WP_014354521.1.

Methane metabolism
- Formate + NAD+ → CO2 + NADH in the cytosol. Formate dehydrogenase (EC 1.2.1.2), encoded by WP_014355075.1 and WP_083837833.1.

One carbon pool by folate
- 5,6,7,8-Tetrahydrofolate + S Aminomethyldihydrolipoylprotein → 5,10-Methylenetetrahydrofolate + Ammonium + Dihydrolipolprotein in the cytosol. Glycine cleavage complex (EC 2.1.2.10), encoded by WP_014357604.1 or (WP_014355327.1 and WP_014357604.1).

Glucan Metabolism
- 3 H2O + Beta-1,3/1,4-glucan (Barley, n=4, Glc beta1->3,4 Glc) → 4 D-Glucose in the cytosol. Glucan hydrolysis by beta-1,4- and beta-1,3 glucosidase, encoded by WP_014356027.1.
- 5 H2O + Beta-1,3/1,4-glucan (Barley, n=6, Glc beta1->3,4 Glc) → 6 D-Glucose in the cytosol. Glucan hydrolysis by beta-1,4- and beta-1,3 glucosidase, encoded by WP_014356027.1.

Glyoxylate Metabolism
- ATP + (R)-Glycerate → 3-Phospho-D-glycerate + ADP + H+ in the cytosol. Glycerate kinase (EC 2.7.1.31), encoded by WP_014355842.1.

Glyoxylate and dicarboxylate metabolism
- Glycolate + O2 → Glyoxylate + Hydrogen peroxide in the cytosol. Glycolate oxidase (EC 1.1.3.15), encoded by WP_014355267.1.
- Glycine + H2O + O2 → Glyoxylate + Hydrogen peroxide + Ammonium in the cytosol. Glycine oxidase (EC 1.4.3.19, 1.4.3.3), encoded by WP_014357127.1.

Calvin cycle/Pentose phosphate pathway
- (R)-S-Lactoylglutathione ⇌ Reduced glutathione + Methylglyoxal in the cytosol. Glyoxalase I; Ni-dependent (EC 4.4.1.5), encoded by WP_014356311.1.

Nitrite metabolism
- 2 H+ + NADH + Hydroxylamine → H2O + NAD+ + Ammonium in the cytosol. Hydroxylamine reductase (EC 1.7.99.1), encoded by WP_014356149.1.

Tyrosine metabolism
- 2-Hydroxyhepta-2-4-dienedioate ⇌ 2-Oxohept-3-ene-1,7-dioate in the cytosol. 2-hydroxyhepta-2,4-diene-1,7-dioate isomerase, encoded by WP_014355999.1.

Citrate cycle (TCA cycle)
- Isocitrate + NAD+ ⇌ 2-Oxoglutarate + CO2 + NADH in the cytosol. Isocitrate dehydrogenase (NAD) (EC 1.1.1.41), encoded by WP_014356795.1.

Laminarine Metabolism
- H2O + Laminaribiose → 2 D-Glucose in the cytosol. Laminaribiase, encoded by WP_014356027.1.

Carbohydrates and related molecules
- 2-Methylcitrate ⇌ Methylisocitrate in the cytosol. Methyl cis aconitase, no gene assigned.

1 2 Propanediol Catabolism
- CoA + NAD+ + Propanal ⇌ H+ + NADH + Propanoyl-CoA in the cytosol. Methylmalonate-semialdehyde dehydrogenase (propanol) (EC 1.2.1.87), encoded by WP_014356934.1.

Nicotinate and nicotinamide metabolism
- H+ + Nicotinate + 5-Phospho-alpha-D-ribose 1-diphosphate → Nicotinate D-ribonucleotide + Diphosphate in the cytosol. NAPRTase (EC 2.4.2.11), encoded by WP_014354623.1.

Purine metabolism
- ATP + IDP → ADP + ITP in the cytosol. Nucleoside diphosphate kinase  ATPIDP (EC 2.7.4.6), encoded by WP_014355897.1.

Biomass and maintenance functions
- ATP + H2O → ADP + H+ + Phosphate in the cytosol. Nucleoside-triphosphatase (ATP) (EC 3.6.4.9), encoded by WP_014357016.1 or WP_014357313.1 or WP_041669365.1.
- ATP + H2O → ADP + H+ + Phosphate in the cytosol. ATP maintenance requirement (EC 3.6.1.15, 3.6.1.3, 3.6.1.5), spontaneous (no gene).

Nitrate Reduction Pathway
- 5 H+ + Nitrite + 2 Ferredoxin (reduced form 4:2) → H2O + 2 Ferredoxin (oxidized form 4:2) + Hydroxylamine in the cytosol. Nitrite Reductase (hydroxylamine forming), encoded by WP_014356146.1 and WP_014356147.1 and WP_014356148.1.

Photorespiration/Glyoxylate Degredation
- H+ + Oxalate → CO2 + Formate in the cytosol. Oxalate decarboxylase (EC 4.1.1.2), encoded by WP_014356571.1.

Gluconeogenesis
- H+ + Pyruvate + Lipoamide → CO2 + S-Acetyldihydrolipoamide in the cytosol. Pyruvate dehydrogenase (lipoamide) (EC 1.2.4.1), encoded by WP_014355641.1 or WP_014356715.1.
- CoA + S-Acetyldihydrolipoamide ⇌ Acetyl-CoA + Dihydrolipoamide in the cytosol. Pyruvate dehydrogenase (dihydrolipoamide) reversible (EC 2.3.1.12), no gene assigned.

Respiration
- ATP + Diphosphate → ADP + Inorganic triphosphate in the cytosol. Polyphosphate kinase, encoded by WP_014356645.1 or WP_014356794.1.
- ATP + Phosphate → ADP + Diphosphate in the cytosol. Polyphosphate kinase, encoded by WP_014356794.1.

Nucleotides and nucleic acids
- ATP + 2-(Formamido)-N1-(5-phospho-D-ribosyl)acetamidine → ADP + 5-amino-1-(5-phospho-D-ribosyl)imidazole + H+ + Phosphate in the cytosol. Phosphoribosylaminoimidazole synthetase (EC 6.3.3.1), encoded by WP_014356022.1.

Vitamin B6 metabolism
- O2 + Pyridoxine → Hydrogen peroxide + Pyridoxal in the cytosol. Pyridoxine oxidase (EC 1.4.3.5), encoded by WP_014356074.1.

Raffinose Metabolism
- H2O + Raffinose → D-Fructose + Melibiose in the cytosol. Raffinose hydrolyzing enzyme (EC 3.2.1.26), encoded by WP_014357343.1.

Pentose and glucuronate interconversions
- ATP + D-Ribulose → ADP + H+ + D-Ribulose 5-phosphate in the cytosol. RBK Dr (EC 2.7.1.16, 2.7.1.47), encoded by WP_014354522.1.

Secondary transporters
- H+ [extracellular space] + D-Sorbitol [extracellular space] → H+ [cytosol] + D-Sorbitol [cytosol]. D sorbitol transport in via proton symport, encoded by WP_014355912.1.

Alanine, aspartate and glutamate metabolism
- Pyruvate + L-Serine ⇌ L-Alanine + Hydroxypyruvate in the cytosol. Serine-pyruvate aminotransferase (EC 2.6.1.51), no gene assigned.

Oxidoreduction of electron transfer metabolites
- H+ + NADPH + Succinyl-CoA ⇌ CoA + NADP+ + Succinic semialdehyde in the cytosol. Succinyl-coA reductase (NADPH) (EC 1.2.1.76), no gene assigned.

SUC transport
- ATP [cytosol] + H2O [cytosol] + Sucrose [extracellular space] → ADP [cytosol] + H+ [cytosol] + Phosphate [cytosol] + Sucrose [cytosol]. Sucrose transport in via ABC transport, no gene assigned.

Sulfur metabolism
- 3 Menaquinol 8 [cytosol] + 2 H+ [periplasm] + Sulfite [periplasm] → 3 Menaquinone 8 [cytosol] + 3 H2O [periplasm] + Hydrogen sulfide [periplasm]. Sulfite reductase (menaquinol) periplasmic, no gene assigned.
- 8 H+ + Sulfite + 3 Ferredoxin (reduced form 4:2) → 3 H2O + Hydrogen sulfide + 3 Ferredoxin (oxidized form 4:2) in the cytosol. Sulfite reductase (ferredoxin dependent), no gene assigned.

Lipopolysaccharide biosynthesis
- DTDP-L-rhamnose + NADP+ ⇌ DTDP-4-dehydro-6-deoxy-L-mannose + H+ + NADPH in the cytosol. DTDP-4-dehydrorhamnose reductase (EC 1.1.1.133), encoded by WP_014354641.1.

Cofactor and Prosthetic Group Metabolism
- Hydrogen peroxide + Reduced thioredoxin → 2 H2O + Oxidized thioredoxin in the cytosol. Hydrogen peroxide reductase (thioredoxin) (EC 1.11.1.16), encoded by (WP_014354593.1 and WP_014354911.1) or (WP_014354593.1 and WP_014357842.1).

ATP-driven transport
- ATP [cytosol] + H2O [cytosol] + L-Threonine [extracellular space] → ADP [cytosol] + H+ [cytosol] + Phosphate [cytosol] + L-Threonine [cytosol]. L-threonine transport via ABC system, encoded by WP_014356565.1 and WP_014356641.1 and WP_014356642.1 and WP_041668815.1 and WP_041671355.1.

Aminosugar metabolism
- H2O + UDP-N-acetyl-D-glucosamine → N-Acetyl-D-mannosamine + H+ + UDP in the cytosol. UDP-N-acetyl-D-glucosamine 2-epimerase (Hydrolysis) (EC 5.1.3.7), encoded by WP_014355722.1 or WP_014356840.1.

Xylan Metabolism
- 2 H2O + Xylotriose ⇌ 3 D-Xylose in the cytosol. Exo-xylosidase, encoded by WP_014356027.1.
- H2O + Xylobiose ⇌ 2 D-Xylose in the cytosol. Exo-xylosidase, encoded by WP_014356027.1.